L-serine biosynthesis in Desulfobulbus propionicus DSM 2032

Class: Amino-acid biosynthesis. Proteins placed by automatic annotation (unreviewed entries).

Sub-pathway: L-serine from 3-phospho-D-glycerate
Step 2 of 3: phosphoserine transaminase (EC 2.6.1.52). Genes: serC (Despr_1773, A0A7U3YM42)
  O-phospho-L-serine + 2-oxoglutarate = 3-phosphooxypyruvate + L-glutamate [RHEA:14329]
  4-(phosphooxy)-L-threonine + 2-oxoglutarate = (R)-3-hydroxy-2-oxo-4-phosphooxybutanoate + L-glutamate [RHEA:16573]
